# Chromatin organisation > post-translational histone modification > histone methylation > lysine methylation > class-I histone methyltransferase activities > PRC2 histone methylation complex > VRN/FIS/EMF core subcomplexes > component EMF2/VRN2/FIS2

Organism: Glycine max
Source: MapMan bin assignment (MapMan store resource 533)

Genes assigned to this bin (5):
- LOC100814462 (polycomb group protein EMBRYONIC FLOWER 2)
- LOC100816782 (polycomb group protein EMBRYONIC FLOWER 2)
- LOC100798991 (polycomb group protein EMBRYONIC FLOWER 2)
- LOC100815591 (polycomb group protein EMBRYONIC FLOWER 2)
- LOC100807112 (polycomb group protein EMBRYONIC FLOWER 2)

Identifier: 12.3.1.1.2.1.1.3
Parent bin: Chromatin organisation > post-translational histone modification > histone methylation > lysine methylation > class-I histone methyltransferase activities > PRC2 histone methylation complex > VRN/FIS/EMF core subcomplexes
